Pathway: Taurine and hypotaurine metabolism - Edaphobacter albus
KEGG pathway edg00430
Organism: Edaphobacter albus (Prokaryotes > Bacteria > Acidobacteriota > Edaphobacter)
Derived from the reference map by orthology, which does not show that the pathway is active here.
Class: Metabolism > Metabolism of other amino acids

## Reactions
* Acetyl phosphate <=> Acetate. ATP + Acetate <=> ADP + Acetyl phosphate (R00315, EC 2.7.2.1). Catalysed by acetate kinase: H7846_16215.
* 2-Oxoglutarate + Taurine => L-Glutamate + Sulfoacetaldehyde. Taurine + 2-Oxoglutarate <=> Sulfoacetaldehyde + L-Glutamate (R01684, EC 2.6.1.55). Catalysed by taurine---2-oxoglutarate transaminase: H7846_02850.
* Taurine => 5-L-Glutamyl-taurine. (5-L-Glutamyl)-peptide + Taurine <=> Peptide + 5-L-Glutamyl-taurine (R01687, EC 2.3.2.2). Catalysed by gamma-glutamyltranspeptidase / glutathione hydrolase: ggt (H7846_02735), H7846_03810.
* L-Alanine <=> Pyruvate. L-Alanine + NAD+ + H2O <=> Pyruvate + Ammonia + NADH + H+ (R00396, EC 1.4.1.1). Catalysed by alanine dehydrogenase: ald (H7846_16360).
